Fatty acid biosynthesis in Flavobacterium restrictum

Class: Lipid metabolism. Proteins placed by automatic annotation (unreviewed entries).

Member: enoyl-[acyl-carrier-protein] reductase (NADH) (EC 1.3.1.9); trans-2-enoyl-CoA reductase (NAD(+)) (EC 1.3.1.44). Genes: fabV (FNW21_01290, A0A553ED60)
  a 2,3-saturated acyl-[ACP] + NAD(+) = a (2E)-enoyl-[ACP] + NADH + H(+) [RHEA:10240]
  a 2,3-saturated acyl-CoA + NAD(+) = a (2E)-enoyl-CoA + NADH + H(+) [RHEA:18177]
Member: beta-ketoacyl-[acyl-carrier-protein] synthase III (EC 2.3.1.180). Genes: fabH (FNW21_15710, A0A553DQM0), fabH (FNW21_09795, A0A553E2G5)
  malonyl-[ACP] + acetyl-CoA + H(+) = 3-oxobutanoyl-[ACP] + CO2 + CoA [RHEA:12080]
Member: 3-oxoacyl-[acyl-carrier-protein] reductase (EC 1.1.1.100). Genes: fabG (FNW21_00600, A0A553EDH1)
  a (3R)-hydroxyacyl-[ACP] + NADP(+) = a 3-oxoacyl-[ACP] + NADPH + H(+) [RHEA:17397]
Member: beta-ketoacyl-[acyl-carrier-protein] synthase I (EC 2.3.1.41); beta-ketoacyl-[acyl-carrier-protein] synthase II (EC 2.3.1.179). Genes: fabF (FNW21_13190, A0A553DV86)
  a fatty acyl-[ACP] + malonyl-[ACP] + H(+) = a 3-oxoacyl-[ACP] + holo-[ACP] + CO2 [RHEA:22836]
  (9Z)-hexadecenoyl-[ACP] + malonyl-[ACP] + H(+) = 3-oxo-(11Z)-octadecenoyl-[ACP] + holo-[ACP] + CO2 [RHEA:55040]
Other members. Genes: accB (FNW21_15715, A0A553DQJ7), acpP (FNW21_13195, A0A553DVJ8)
